A KEGG organism pathway
Organism: Pectobacterium brasiliense (Prokaryotes > Bacteria > Enterobacteria > Pectobacterium)
Genes are placed on KEGG's reference pathway by orthology. The organism may not use every step.

Reactions:
* 1-Hydroxymethylnaphthalene => 1-Naphthaldehyde. 1-Hydroxymethylnaphthalene + NAD+ <=> 1-Naphthaldehyde + NADH + H+ (R06917, EC 1.1.1.1). Catalysed by S-(hydroxymethyl)glutathione dehydrogenase / alcohol dehydrogenase: B5S52_13370; acetaldehyde dehydrogenase / alcohol dehydrogenase: B5S52_11715.
* (2-Naphthyl)methanol => 2-Naphthaldehyde. (2-Naphthyl)methanol + NAD+ <=> 2-Naphthaldehyde + NADH + H+ (R06927, EC 1.1.1.1). Catalysed by S-(hydroxymethyl)glutathione dehydrogenase / alcohol dehydrogenase: B5S52_13370; acetaldehyde dehydrogenase / alcohol dehydrogenase: B5S52_11715.

The pathway described above: Naphthalene degradation - Pectobacterium brasiliense
KEGG pathway pbra00626
Class: Metabolism > Xenobiotics biodegradation and metabolism
